Carbohydrate-active enzymes of one genome, by CAZy family (locus or protein name [GenBank protein]).
Glycoside Hydrolases (GH) in 44 proteins; GlycosylTransferases (GT) in 36 proteins; Polysaccharide Lyases (PL) in 2 proteins; Carbohydrate Esterases (CE) in 6 proteins; Carbohydrate-Binding Modules (CBM) in 12 proteins

GH3
  JNO62_11755 (NagZ) [UQY81556.1]
  JNO62_13510 [UQY81861.1]
GH5
  JNO62_22325 [UQY84486.1]
GH6+CBM2
  JNO62_24295 [UQY85864.1]
GH13
  JNO62_22750 (TreY) [UQY84555.1]
  JNO62_22775 (TreS) [UQY84560.1]
GH15
  JNO62_09080 [UQY81082.1]
GH18+CBM5
  JNO62_22955 [UQY84587.1]
GH23
  JNO62_12220 [UQY81640.1]
  JNO62_17915 [UQY85108.1]
  JNO62_03050 [UQY83131.1]
  JNO62_05300 [UQY83544.1]
  JNO62_17045 [UQY84343.1]
  JNO62_13815 [UQY84311.1]
GH23+CBM50
  JNO62_07365 [UQY83916.1]
GH24
  JNO62_13050 [UQY81782.1]
  JNO62_12635 [UQY81709.1]
GH28
  JNO62_08435 [UQY84253.1]
  JNO62_17515 [UQY85047.1]
  JNO62_17755 [UQY85086.1]
GH31
  JNO62_11675 [UQY81545.1]
GH32
  JNO62_19935 [UQY85458.1]
GH37
  JNO62_22965 (TreA) [UQY84589.1]
GH77
  JNO62_22755 (MalQ) [UQY84556.1]
GH102
  JNO62_02720 [UQY83076.1]
GH103
  JNO62_12440 (MltB) [UQY81680.1]
  JNO62_19715 [UQY85419.1]
GH135
  JNO62_21900 [UQY84414.1]
GH166+CE21
  JNO62_01235 [UQY82809.1]
  JNO62_05380 [UQY83556.1]
GH186
  JNO62_01635 [UQY82876.1]
  JNO62_02560 [UQY83045.1]
  JNO62_22880 [UQY84578.1]
GH191
  JNO62_05535 [UQY84219.1]
GHnc
  JNO62_02620 [UQY83057.1]
  JNO62_19855 [UQY85445.1]
  JNO62_17555 [UQY85743.1]
  JNO62_08575 (MltG) [UQY84131.1]
GHnc+GH13
  JNO62_22780 [UQY84561.1]
GT1
  JNO62_03615 [UQY84198.1]
GT2
  JNO62_10035 [UQY81258.1]
  JNO62_23405 [UQY85848.1]
  JNO62_05740 [UQY83622.1]
  JNO62_23510 [UQY84689.1]
  JNO62_13935 [UQY84314.1]
  JNO62_05745 [UQY83623.1]
  JNO62_02555 (MdoH) [UQY83044.1]
  JNO62_13925 [UQY81936.1]
  JNO62_15205 [UQY82167.1]
  JNO62_23015 (PgaC) [UQY84597.1]
  JNO62_05735 [UQY83621.1]
GT4
  JNO62_18555 [UQY85217.1]
  JNO62_06445 [UQY84230.1]
  JNO62_05405 (PelF) [UQY83561.1]
  JNO62_18535 [UQY85213.1]
GT5
  JNO62_22785 (GlgA) [UQY84562.1]
GT9
  JNO62_13905 (WaaC) [UQY81933.1]
  JNO62_14515 (WaaF) [UQY82040.1]
  JNO62_24545 (WaaC) [UQY85868.1]
GT19
  JNO62_09285 (LpxB) [UQY81116.1]
GT20
  JNO62_19010 (OtsA) [UQY85293.1]
  JNO62_25020 (OtsA) [UQY84957.1]
GT28
  JNO62_02900 (MurG) [UQY83104.1]
GT30
  JNO62_13900 (WaaA) [UQY81932.1]
GT32
  JNO62_23515 [UQY84690.1]
GT51
  JNO62_02085 [UQY82955.1]
  JNO62_03235 (MtgA) [UQY83165.1]
GT83
  JNO62_10020 [UQY81255.1]
  JNO62_19490 [UQY85380.1]
GT104
  JNO62_11745 (EarP) [UQY81555.1]
GT119
  JNO62_02895 (FtsW) [UQY83103.1]
  JNO62_17175 (RodA) [UQY82526.1]
GT121
  JNO62_05730 [UQY83620.1]
GT122
  JNO62_13930 [UQY81937.1]
GTnc
  JNO62_23985 [UQY84776.1]
PL3
  JNO62_03240 [UQY83166.1]
PLnc
  JNO62_18540 [UQY85214.1]
CE4
  JNO62_06265 (PuuE) [UQY83717.1]
CE4+GH153
  JNO62_23010 (PgaB) [UQY85844.1]
CE8
  JNO62_22235 [UQY84470.1]
CE11
  JNO62_02935 [UQY83111.1]
CBM32
  JNO62_22975 [UQY84591.1]
CBM48+GH13
  JNO62_22760 (TreZ) [UQY84557.1]
  JNO62_22770 (GlgB) [UQY84559.1]
  JNO62_22765 (GlgX) [UQY84558.1]
CBM50
  JNO62_11710 [UQY81551.1]
  JNO62_10615 [UQY81364.1]
  JNO62_17145 [UQY84344.1]
  JNO62_06125 (LysM) [UQY83693.1]
CBM63
  JNO62_13275 [UQY81817.1]

The entry described above is Ralstonia pseudosolanacearum PeaFJ1.